# RNA degradation - Anaerostipes caccae
KEGG pathway acac03018
Organism: Anaerostipes caccae (Prokaryotes > Bacteria > Clostridia > Anaerostipes)
Genes are placed on KEGG's reference pathway by orthology. The organism may not use every step.
Class: Genetic Information Processing > Folding, sorting and degradation

Genes:
* EYQ97_08320: phosphopyruvate hydratase [K01689; EC 4.2.1.11]
* EYQ97_10655: phosphopyruvate hydratase [K01689; EC 4.2.1.11]
* eno (EYQ97_12310): phosphopyruvate hydratase [K01689; EC 4.2.1.11]
* EYQ97_06600: polyribonucleotide nucleotidyltransferase [K00962; EC 2.7.7.8]
* rnr (EYQ97_10640): ribonuclease R [K12573; EC 3.1.13.1]
* EYQ97_01560: DEAD/DEAH box helicase [K05592; EC 5.6.2.7]
* EYQ97_13685: DEAD/DEAH box helicase [K05592; EC 5.6.2.7]
* recQ (EYQ97_15395): DNA helicase RecQ [K03654; EC 5.6.2.4]
* EYQ97_04300: transcription termination factor Rho [K03628]
* rny (EYQ97_12715): ribonuclease Y [K18682; EC 3.1.-.-]
* EYQ97_09940: ribonuclease J [K12574; EC 3.1.-.-]
* pfkA (EYQ97_03700): 6-phosphofructokinase [K00850; EC 2.7.1.11]
* dnaK (EYQ97_10040): molecular chaperone DnaK [K04043]
* dnaK (EYQ97_10055): molecular chaperone DnaK [K04043]
* groL (EYQ97_05085): chaperonin GroEL [K04077; EC 5.6.1.7]
